LPS lipid A biosynthesis in Massilia psychrophila

Class: Bacterial outer membrane biogenesis. Proteins placed by automatic annotation (unreviewed entries).

Member: UDP-N-acetylglucosamine diphosphorylase (EC 2.7.7.23); glucosamine-1-phosphate N-acetyltransferase (EC 2.3.1.157). Genes: glmU (CR103_10535, A0A2G8T1M9)
  N-acetyl-alpha-D-glucosamine 1-phosphate + UTP + H(+) = UDP-N-acetyl-alpha-D-glucosamine + diphosphate [RHEA:13509]
  alpha-D-glucosamine 1-phosphate + acetyl-CoA = N-acetyl-alpha-D-glucosamine 1-phosphate + CoA + H(+) [RHEA:13725]
Member: UDP-3-O-(3-hydroxymyristoyl)glucosamine N-acyltransferase (EC 2.3.1.191). Genes: lpxD (CR103_11915, A0A2G8T0V5)
  a UDP-3-O-[(3R)-3-hydroxyacyl]-alpha-D-glucosamine + a (3R)-hydroxyacyl-[ACP] = a UDP-2-N,3-O-bis[(3R)-3-hydroxyacyl]-alpha-D-glucosamine + holo-[ACP] + H(+) [RHEA:53836]
Member: lipid-A-disaccharide synthase (EC 2.4.1.182). Genes: lpxB (CR103_11930, A0A2G8T0P3)
  a lipid X + a UDP-2-N,3-O-bis[(3R)-3-hydroxyacyl]-alpha-D-glucosamine = a lipid A disaccharide + UDP + H(+) [RHEA:67828]
